One subsystem of AGORA2 Schaalia hyovaginalis BSM 389 WT 23D, a genome-scale metabolic model of Schaalia hyovaginalis BSM 389 WT 23D, version 2.01: 12 reactions and 13 genes.

1. adenylsuccinate lyase, EC 4.3.2.2
   N6-(1,2-Dicarboxyethyl)-AMP ⇌ AMP + Fumarate  (cytosol)
   Genes: Schaalia_hyovaginalis_BSM_389_WT_23D.RAST.CDS.538
   Rhea 16856; KEGG R01083; MetaNetX MNXR95493

2. adenylosuccinate lyase, EC 4.3.2.2
   (S)-2-[5-Amino-1-(5-phospho-D-ribosyl)imidazole-4-carboxamido]succinate ⇌ 5-Amino-1-(5-Phospho-D-ribosyl)imidazole-4-carboxamide + Fumarate  (cytosol)
   Genes: Schaalia_hyovaginalis_BSM_389_WT_23D.RAST.CDS.538
   MetaNetX MNXR95494

3. Phosphoribosylaminoimidazolecarboxamide Formyltransferase, EC 2.1.2.3
   10-Formyltetrahydrofolate + 5-Amino-1-(5-Phospho-D-ribosyl)imidazole-4-carboxamide ⇌ 5-Formamido-1-(5-phospho-D-ribosyl)imidazole-4-carboxamide + 5,6,7,8-Tetrahydrofolate  (cytosol)
   Genes: Schaalia_hyovaginalis_BSM_389_WT_23D.RAST.CDS.1613 and Schaalia_hyovaginalis_BSM_389_WT_23D.RAST.CDS.1613
   Rhea 22195; KEGG R04560; MetaNetX MNXR95639

4. IMP Cyclohydrolase, EC 2.1.2.3, 3.5.4.10
   H2O + IMP ⇌ 5-Formamido-1-(5-phospho-D-ribosyl)imidazole-4-carboxamide  (cytosol)
   Genes: Schaalia_hyovaginalis_BSM_389_WT_23D.RAST.CDS.1613 and Schaalia_hyovaginalis_BSM_389_WT_23D.RAST.CDS.1613
   Rhea 18448; KEGG R01127; MetaNetX MNXR100783

5. Glutamine Phosphoribosyldiphosphate Amidotransferase, EC 2.4.2.14
   L-glutamine + H2O + 5-Phospho-alpha-D-ribose 1-diphosphate → L-glutamate + Diphosphate + 5-Phospho-beta-D-ribosylamine  (cytosol)
   Genes: Schaalia_hyovaginalis_BSM_389_WT_23D.RAST.CDS.633
   Rhea 14908; KEGG R01072; MetaNetX MNXR100287

6. phosphoribosylglycinamide synthetase, EC 6.3.4.13
   ATP + Glycine + 5-Phospho-beta-D-ribosylamine → ADP + N1-(5-Phospho-D-ribosyl)glycinamide + H+ + phosphate  (cytosol)
   Genes: Schaalia_hyovaginalis_BSM_389_WT_23D.RAST.CDS.668
   MetaNetX MNXR69784

7. phosphoribosylglycinamide formyltransferase, irreversible, EC 2.1.2.2
   10-Formyltetrahydrofolate + N1-(5-Phospho-D-ribosyl)glycinamide → N2-Formyl-N1-(5-phospho-D-ribosyl)glycinamide + H+ + 5,6,7,8-Tetrahydrofolate  (cytosol)
   Genes: Schaalia_hyovaginalis_BSM_389_WT_23D.RAST.CDS.1612
   MetaNetX MNXR2551

8. Phosphoribosylformylglycinamidine Synthase, EC 6.3.5.3
   ATP + N2-Formyl-N1-(5-phospho-D-ribosyl)glycinamide + L-glutamine + H2O → ADP + 2-(Formamido)-N1-(5-phospho-D-ribosyl)acetamidine + L-glutamate + H+ + phosphate  (cytosol)
   Genes: Schaalia_hyovaginalis_BSM_389_WT_23D.RAST.CDS.671 and Schaalia_hyovaginalis_BSM_389_WT_23D.RAST.CDS.672 and Schaalia_hyovaginalis_BSM_389_WT_23D.RAST.CDS.670
   MetaNetX MNXR103165

9. phosphoribosylaminoimidazole synthase, EC 6.3.3.1
   ATP + 2-(Formamido)-N1-(5-phospho-D-ribosyl)acetamidine → ADP + 5-amino-1-(5-phospho-D-ribosyl)imidazole + 2 H+ + phosphate  (cytosol)
   Genes: Schaalia_hyovaginalis_BSM_389_WT_23D.RAST.CDS.634
   MetaNetX MNXR103157

10. Phosphoribosylaminoimidazole carboxylase, EC 4.1.1.21
   5-amino-1-(5-phospho-D-ribosyl)imidazole + ATP + Bicarbonate → 5-amino-1-(5-phospho-D-ribosyl)imidazole-4-carboxylate + ADP + H+ + phosphate  (cytosol)
   Genes: Schaalia_hyovaginalis_BSM_389_WT_23D.RAST.CDS.1726 and Schaalia_hyovaginalis_BSM_389_WT_23D.RAST.CDS.1727
   MetaNetX MNXR79878

11. phosphoribosylaminoimidazolesuccinocarboxamide synthase, EC 6.3.2.6
   5-amino-1-(5-phospho-D-ribosyl)imidazole-4-carboxylate + L-aspartate + ATP → (S)-2-[5-Amino-1-(5-phospho-D-ribosyl)imidazole-4-carboxamido]succinate + ADP + H+ + phosphate  (cytosol)
   Genes: Schaalia_hyovaginalis_BSM_389_WT_23D.RAST.CDS.669
   MetaNetX MNXR103158

12. GAR transformylase-T, EC 2.1.2.-
   ATP + Formate + N1-(5-Phospho-D-ribosyl)glycinamide → ADP + N2-Formyl-N1-(5-phospho-D-ribosyl)glycinamide + H+ + phosphate  (cytosol)
   Genes: Schaalia_hyovaginalis_BSM_389_WT_23D.RAST.CDS.1465
   MetaNetX MNXR2552

Subsystem: Purine synthesis